Protein translocation > nucleus > nucleocytoplasmic transport > nuclear pore complex (NPC) > transmembrane ring
Saccharum spontaneum, MapMan bin assignment (PLAZA 5.0)

Identifier: 23.5.1.1.4
Parent bin: Protein translocation > nucleus > nucleocytoplasmic transport > nuclear pore complex (NPC)
Child terms with annotated genes: Protein translocation > nucleus > nucleocytoplasmic transport > nuclear pore complex (NPC) > transmembrane ring > nucleoporin (GP210) (3); Protein translocation > nucleus > nucleocytoplasmic transport > nuclear pore complex (NPC) > transmembrane ring > nucleoporin (NDC1) (3)

Protein translocation > nucleus > nucleocytoplasmic transport > nuclear pore complex (NPC) > transmembrane ring > nucleoporin (GP210) (3):
Sspon.02G0050630-2D, Sspon.02G0049270-1C, Sspon.02G0050630-1C

Protein translocation > nucleus > nucleocytoplasmic transport > nuclear pore complex (NPC) > transmembrane ring > nucleoporin (NDC1) (3):
Sspon.04G0023550-1B, Sspon.04G0023550-2C, Sspon.04G0035840-1D
